(R)-noradrenaline biosynthesis in Certhia brachydactyla

Class: Catecholamine biosynthesis. Proteins placed by automatic annotation (unreviewed entries).

Sub-pathway: (R)-noradrenaline from dopamine
Step 1 of 1: dopamine beta-monooxygenase (EC 1.14.17.1). Genes: Dbh (CERBRA_R09589, A0A7L1WJQ5)
  dopamine + 2 L-ascorbate + O2 = (R)-noradrenaline + 2 monodehydro-L-ascorbate radical + H2O [RHEA:19117]
